isoprene biosynthesis II (engineered) in Oribacterium sp. NK2B42
Subsystem of Oribacterium_sp._NK2B42_[OrispNK2B42_FD]-draft (thh32/MiMiC2), a genome-scale metabolic model of Oribacterium sp. NK2B42. It holds 4 reactions and 1 gene.

1. Acetyl-CoA:acetyl-CoA C-acetyltransferase, EC 2.3.1.16, 2.3.1.9
   2 Acetyl-CoA ⇌ CoA + Acetoacetyl-CoA  (cytosol)
   Genes: scaffold00035_1655_498

2. Isopentenyl-diphosphate delta3-delta2-isomerase, EC 5.3.3.2
   Isopentenyldiphosphate ⇌ DMAPP  (cytosol)

3. butanoyl-CoA:acetyl-CoA C-butanoyltransferase, EC 2.3.1.16
   Acetyl-CoA + Butyryl-CoA ⇌ CoA + 3-Oxohexanoyl-CoA  (cytosol)
   Genes: scaffold00035_1655_498

4. Isopentenyl phosphate isomerase, EC 5.3.3.2
   Isopentenyl phosphate ⇌ DMAP  (cytosol)